Gut microbiome atlas model msp_0217: Riboflavin metabolism
Organism: Bacteroides ndongoniae (metagenomic species pangenome msp_0217)
11 reactions.
The model file names no subsystems; reactions are grouped by the subsystem or pathway that their identifiers have in BiGG, VMH, KEGG or MetaCyc, so a group may be only a fragment of its pathway.

1. GTP 7,8-8,9-dihydrolase (pyrophosphate-forming) (rxn00300), EC 3.5.4.25
   3 H2O + GTP -> PPi + Formate + H+ + 2,5-Diamino-6-(5'-phosphoribosylamino)-4-pyrimidineone  (cytosol)

2. 2,5-Diamino-6-hydroxy-4-(5-phosphoribosylamino)-pyrimidine (rxn02475), EC 3.5.4.26
   H2O + H+ + 2,5-Diamino-6-(5'-phosphoribosylamino)-4-pyrimidineone -> NH3 + 5-Amino-6--5-phosphoribosylaminouracil  (cytosol)

3. 5-amino-6-(5-phosphoribitylamino)uracil:NADP+ 1'-oxidoreductase (rxn02474), EC 1.1.1.193
   NADPH + H+ + 5-Amino-6--5-phosphoribosylaminouracil -> NADP + 5-Amino-6--5-phosphoribitylaminouracil  (cytosol)

4. pyrimidine phosphatase (rxn05039), EC 3.1.3.-
   H2O + 5-Amino-6--5-phosphoribitylaminouracil -> Phosphate + H+ + 4--1-D-Ribitylamino-5-aminouracil  (cytosol)

5. 6,7-Dimethyl-8-(1-D-ribityl)lumazine:6,7-dimethyl-8-(1-D-ribityl) (rxn03080), EC 2.5.1.9
   4--1-D-Ribitylamino-5-aminouracil + 3-4-dihydroxy-2-butanone4-phosphate <-> 2 H2O + Phosphate + H+ + 6-7-Dimethyl-8--1-D-ribityllumazine  (cytosol)

6. 6,7-Dimethyl-8-(1-D-ribityl)lumazine:6,7-dimethyl-8-(1-D-ribityl) (rxn00048), EC 2.5.1.9
   2 6-7-Dimethyl-8--1-D-ribityllumazine -> Riboflavin + 4--1-D-Ribitylamino-5-aminouracil  (cytosol)

7. ATP:riboflavin 5'-phosphotransferase (rxn00392), EC 2.7.1.26
   ATP + Riboflavin -> ADP + FMN  (cytosol)

8. FAD nucleotidohydrolase (rxn00121), EC 3.6.1.9, 3.6.1.18
   AMP + FMN -> H2O + FAD  (cytosol)

9. ATP:FMN adenylyltransferase (rxn00122), EC 2.7.7.2
   ATP + FMN -> PPi + FAD  (cytosol)

10. Riboflavin-5-phosphate phosphohydrolase (acid optimum) (rxn00391), EC 3.1.3.2
   H2O + FMN -> Phosphate + H+ + Riboflavin  (cytosol)

11. 3,4-Dihydroxy-2-butanone 4-phosphate synthase (rxn05040), EC 4.1.99.12
   D-Ribulose5-phosphate -> Formate + H+ + 3-4-dihydroxy-2-butanone4-phosphate  (cytosol)